Pathway: Fatty acid degradation - Gavialis gangeticus (Gharial)
KEGG pathway ggn00071
Organism: Gavialis gangeticus (Gharial) (Eukaryotes > Animals > Reptiles > Crocodylia)
Projected from a reference pathway through KEGG orthologs, so not all of it need apply to this organism.
Class: Metabolism > Lipid metabolism

beta-Oxidation (module M00087, complete in this genome)
1. Palmitoyl-CoA => trans-Hexadec-2-enoyl-CoA. Palmitoyl-CoA + FAD <=> trans-Hexadec-2-enoyl-CoA + FADH2 (R01279, EC 1.3.3.6, 1.3.8.8, 1.3.8.9). Catalysed by acyl-CoA oxidase: ACOX1 (109287896), 109303775, ACOX3 (109303776); long-chain-acyl-CoA dehydrogenase: ACADL (109301990); very long chain acyl-CoA dehydrogenase: ACADVL (109288127).
2. trans-Hexadec-2-enoyl-CoA <=> (S)-3-Hydroxyhexadecanoyl-CoA. (S)-3-Hydroxyhexadecanoyl-CoA <=> trans-Hexadec-2-enoyl-CoA + H2O (R04738, EC 4.2.1.17). Catalysed by enoyl-CoA hydratase / 3-hydroxyacyl-CoA dehydrogenase / 3,2-trans-enoyl-CoA isomerase: EHHADH (109287805); enoyl-CoA hydratase / long-chain 3-hydroxyacyl-CoA dehydrogenase: HADHA (109300077).
3. (S)-3-Hydroxyhexadecanoyl-CoA <=> 3-Oxopalmitoyl-CoA. (S)-3-Hydroxyhexadecanoyl-CoA + NAD+ <=> 3-Oxopalmitoyl-CoA + NADH + H+ (R04737, EC 1.1.1.211, 1.1.1.35). Catalysed by 3-hydroxyacyl-CoA dehydrogenase: HADH (109300931); enoyl-CoA hydratase / 3-hydroxyacyl-CoA dehydrogenase / 3,2-trans-enoyl-CoA isomerase: EHHADH; enoyl-CoA hydratase / long-chain 3-hydroxyacyl-CoA dehydrogenase: HADHA.
4. 3-Oxopalmitoyl-CoA <=> Tetradecanoyl-CoA + Acetyl-CoA. Tetradecanoyl-CoA + Acetyl-CoA <=> CoA + 3-Oxopalmitoyl-CoA (R03991, EC 2.3.1.16). Catalysed by acetyl-CoA acyltransferase 2: ACAA2 (109298024); acetyl-CoA acyltransferase 1: ACAA1 (109291199).
5. Tetradecanoyl-CoA => trans-Tetradec-2-enoyl-CoA. Tetradecanoyl-CoA + FAD <=> trans-Tetradec-2-enoyl-CoA + FADH2 (R03990, EC 1.3.3.6, 1.3.8.8, 1.3.8.9). Catalysed by acyl-CoA oxidase: ACOX1, 109303775, ACOX3; long-chain-acyl-CoA dehydrogenase: ACADL; very long chain acyl-CoA dehydrogenase: ACADVL.
6. trans-Tetradec-2-enoyl-CoA <=> (S)-3-Hydroxytetradecanoyl-CoA. (S)-3-Hydroxytetradecanoyl-CoA <=> trans-Tetradec-2-enoyl-CoA + H2O (R04740, EC 4.2.1.17). Catalysed by enoyl-CoA hydratase / 3-hydroxyacyl-CoA dehydrogenase / 3,2-trans-enoyl-CoA isomerase: EHHADH; enoyl-CoA hydratase / long-chain 3-hydroxyacyl-CoA dehydrogenase: HADHA.
7. (S)-3-Hydroxytetradecanoyl-CoA <=> 3-Oxotetradecanoyl-CoA. (S)-3-Hydroxytetradecanoyl-CoA + NAD+ <=> 3-Oxotetradecanoyl-CoA + NADH (R04739, EC 1.1.1.211, 1.1.1.35). Catalysed by 3-hydroxyacyl-CoA dehydrogenase: HADH; enoyl-CoA hydratase / 3-hydroxyacyl-CoA dehydrogenase / 3,2-trans-enoyl-CoA isomerase: EHHADH; enoyl-CoA hydratase / long-chain 3-hydroxyacyl-CoA dehydrogenase: HADHA.
8. 3-Oxotetradecanoyl-CoA <=> Lauroyl-CoA + Acetyl-CoA. Lauroyl-CoA + Acetyl-CoA <=> CoA + 3-Oxotetradecanoyl-CoA (R03858, EC 2.3.1.16). Catalysed by acetyl-CoA acyltransferase 2: ACAA2; acetyl-CoA acyltransferase 1: ACAA1.
9. Lauroyl-CoA => 2-trans-Dodecenoyl-CoA. Lauroyl-CoA + FAD <=> 2-trans-Dodecenoyl-CoA + FADH2 (R03857, EC 1.3.3.6, 1.3.8.8). Catalysed by acyl-CoA oxidase: ACOX1, 109303775, ACOX3; long-chain-acyl-CoA dehydrogenase: ACADL.
10. 2-trans-Dodecenoyl-CoA <=> (S)-3-Hydroxydodecanoyl-CoA. (S)-3-Hydroxydodecanoyl-CoA <=> 2-trans-Dodecenoyl-CoA + H2O (R04170, EC 4.2.1.17). Catalysed by enoyl-CoA hydratase / 3-hydroxyacyl-CoA dehydrogenase / 3,2-trans-enoyl-CoA isomerase: EHHADH; enoyl-CoA hydratase / long-chain 3-hydroxyacyl-CoA dehydrogenase: HADHA.
11. (S)-3-Hydroxydodecanoyl-CoA <=> 3-Oxododecanoyl-CoA. (S)-3-Hydroxydodecanoyl-CoA + NAD+ <=> 3-Oxododecanoyl-CoA + NADH + H+ (R04741, EC 1.1.1.211, 1.1.1.35). Catalysed by 3-hydroxyacyl-CoA dehydrogenase: HADH; enoyl-CoA hydratase / 3-hydroxyacyl-CoA dehydrogenase / 3,2-trans-enoyl-CoA isomerase: EHHADH; enoyl-CoA hydratase / long-chain 3-hydroxyacyl-CoA dehydrogenase: HADHA.
12. 3-Oxododecanoyl-CoA <=> Decanoyl-CoA + Acetyl-CoA. Decanoyl-CoA + Acetyl-CoA <=> CoA + 3-Oxododecanoyl-CoA (R04742, EC 2.3.1.16). Catalysed by acetyl-CoA acyltransferase 2: ACAA2; acetyl-CoA acyltransferase 1: ACAA1.
13. Decanoyl-CoA => trans-Dec-2-enoyl-CoA. Decanoyl-CoA + FAD <=> trans-Dec-2-enoyl-CoA + FADH2 (R04754, EC 1.3.3.6, 1.3.8.8). Catalysed by acyl-CoA oxidase: ACOX1, 109303775, ACOX3; long-chain-acyl-CoA dehydrogenase: ACADL.
14. trans-Dec-2-enoyl-CoA <=> (S)-Hydroxydecanoyl-CoA. (S)-Hydroxydecanoyl-CoA <=> trans-Dec-2-enoyl-CoA + H2O (R04744, EC 4.2.1.17). Catalysed by enoyl-CoA hydratase / 3-hydroxyacyl-CoA dehydrogenase / 3,2-trans-enoyl-CoA isomerase: EHHADH; enoyl-CoA hydratase / long-chain 3-hydroxyacyl-CoA dehydrogenase: HADHA.
15. (S)-Hydroxydecanoyl-CoA <=> 3-Oxodecanoyl-CoA. (S)-Hydroxydecanoyl-CoA + NAD+ <=> 3-Oxodecanoyl-CoA + NADH + H+ (R04743, EC 1.1.1.211, 1.1.1.35). Catalysed by 3-hydroxyacyl-CoA dehydrogenase: HADH; enoyl-CoA hydratase / 3-hydroxyacyl-CoA dehydrogenase / 3,2-trans-enoyl-CoA isomerase: EHHADH; enoyl-CoA hydratase / long-chain 3-hydroxyacyl-CoA dehydrogenase: HADHA.
16. 3-Oxodecanoyl-CoA <=> Octanoyl-CoA + Acetyl-CoA. Octanoyl-CoA + Acetyl-CoA <=> CoA + 3-Oxodecanoyl-CoA (R03778, EC 2.3.1.16). Catalysed by acetyl-CoA acyltransferase 2: ACAA2; acetyl-CoA acyltransferase 1: ACAA1.
17. Octanoyl-CoA => trans-Oct-2-enoyl-CoA. Octanoyl-CoA + FAD <=> trans-Oct-2-enoyl-CoA + FADH2 (R03777, EC 1.3.3.6, 1.3.8.8). Catalysed by acyl-CoA oxidase: ACOX1, 109303775, ACOX3; long-chain-acyl-CoA dehydrogenase: ACADL.
18. trans-Oct-2-enoyl-CoA <=> (S)-3-Hydroxyoctanoyl-CoA. (S)-3-Hydroxyoctanoyl-CoA <=> trans-Oct-2-enoyl-CoA + H2O (R04746, EC 4.2.1.17). Catalysed by enoyl-CoA hydratase / 3-hydroxyacyl-CoA dehydrogenase / 3,2-trans-enoyl-CoA isomerase: EHHADH; enoyl-CoA hydratase / long-chain 3-hydroxyacyl-CoA dehydrogenase: HADHA.
19. (S)-3-Hydroxyoctanoyl-CoA <=> 3-Oxooctanoyl-CoA. (S)-3-Hydroxyoctanoyl-CoA + NAD+ <=> 3-Oxooctanoyl-CoA + NADH + H+ (R04745, EC 1.1.1.211, 1.1.1.35). Catalysed by 3-hydroxyacyl-CoA dehydrogenase: HADH; enoyl-CoA hydratase / 3-hydroxyacyl-CoA dehydrogenase / 3,2-trans-enoyl-CoA isomerase: EHHADH; enoyl-CoA hydratase / long-chain 3-hydroxyacyl-CoA dehydrogenase: HADHA.
20. 3-Oxooctanoyl-CoA <=> Hexanoyl-CoA + Acetyl-CoA. Hexanoyl-CoA + Acetyl-CoA <=> CoA + 3-Oxooctanoyl-CoA (R04747, EC 2.3.1.16). Catalysed by acetyl-CoA acyltransferase 2: ACAA2; acetyl-CoA acyltransferase 1: ACAA1.
21. Hexanoyl-CoA => trans-Hex-2-enoyl-CoA. Hexanoyl-CoA + FAD <=> trans-Hex-2-enoyl-CoA + FADH2 (R04751, EC 1.3.3.6, 1.3.8.1, 1.3.8.5, 1.3.8.8). Catalysed by acyl-CoA oxidase: ACOX1, 109303775, ACOX3; butyryl-CoA dehydrogenase: ACADS (109290226); long-chain-acyl-CoA dehydrogenase: ACADL; short-chain 2-methylacyl-CoA dehydrogenase: ACADSB (109287690).
22. trans-Hex-2-enoyl-CoA <=> (S)-Hydroxyhexanoyl-CoA. (S)-Hydroxyhexanoyl-CoA <=> trans-Hex-2-enoyl-CoA + H2O (R04749, EC 4.2.1.17). Catalysed by enoyl-CoA hydratase / 3-hydroxyacyl-CoA dehydrogenase / 3,2-trans-enoyl-CoA isomerase: EHHADH; enoyl-CoA hydratase / long-chain 3-hydroxyacyl-CoA dehydrogenase: HADHA.
23. (S)-Hydroxyhexanoyl-CoA <=> 3-Oxohexanoyl-CoA. (S)-Hydroxyhexanoyl-CoA + NAD+ <=> 3-Oxohexanoyl-CoA + NADH + H+ (R04748, EC 1.1.1.211, 1.1.1.35). Catalysed by 3-hydroxyacyl-CoA dehydrogenase: HADH; enoyl-CoA hydratase / 3-hydroxyacyl-CoA dehydrogenase / 3,2-trans-enoyl-CoA isomerase: EHHADH; enoyl-CoA hydratase / long-chain 3-hydroxyacyl-CoA dehydrogenase: HADHA.
24. 3-Oxohexanoyl-CoA <=> Butanoyl-CoA + Acetyl-CoA. Acetyl-CoA + Butanoyl-CoA <=> CoA + 3-Oxohexanoyl-CoA (R01177, EC 2.3.1.16, 2.3.1.9). Catalysed by acetyl-CoA C-acetyltransferase: ACAT1 (109302220), ACAT2 (109304477); acetyl-CoA acyltransferase 2: ACAA2; acetyl-CoA acyltransferase 1: ACAA1.
25. Butanoyl-CoA => Crotonoyl-CoA. Butanoyl-CoA + FAD <=> FADH2 + Crotonoyl-CoA (R01175, EC 1.3.3.6, 1.3.8.1). Catalysed by acyl-CoA oxidase: ACOX1, 109303775, ACOX3; butyryl-CoA dehydrogenase: ACADS; short-chain 2-methylacyl-CoA dehydrogenase: ACADSB.
26. Crotonoyl-CoA <=> (S)-3-Hydroxybutanoyl-CoA. (S)-3-Hydroxybutanoyl-CoA <=> Crotonoyl-CoA + H2O (R03026, EC 4.2.1.17). Catalysed by enoyl-CoA hydratase / 3-hydroxyacyl-CoA dehydrogenase / 3,2-trans-enoyl-CoA isomerase: EHHADH; enoyl-CoA hydratase / long-chain 3-hydroxyacyl-CoA dehydrogenase: HADHA.
27. (S)-3-Hydroxybutanoyl-CoA <=> Acetoacetyl-CoA. (S)-3-Hydroxybutanoyl-CoA + NAD+ <=> Acetoacetyl-CoA + NADH + H+ (R01975, EC 1.1.1.35). Catalysed by 3-hydroxyacyl-CoA dehydrogenase: HADH; enoyl-CoA hydratase / 3-hydroxyacyl-CoA dehydrogenase / 3,2-trans-enoyl-CoA isomerase: EHHADH.
28. Acetoacetyl-CoA <=> Acetyl-CoA. 2 Acetyl-CoA <=> CoA + Acetoacetyl-CoA (R00238, EC 2.3.1.16, 2.3.1.9). Catalysed by acetyl-CoA C-acetyltransferase: ACAT1, ACAT2; acetyl-CoA acyltransferase 2: ACAA2; acetyl-CoA acyltransferase 1: ACAA1.

Further reactions
Hexadecanoic acid <=> Palmitoyl-CoA. ATP + Hexadecanoic acid + CoA <=> AMP + Palmitoyl-CoA + Diphosphate (R01280, EC 6.2.1.3). Catalysed by long-chain-fatty-acid---CoA ligase: ACSL5 (109287617), ACSL3 (109288199), ACSL6 (109289971), ACSL4 (109300739), ACSL1 (109301037); long-chain-fatty-acid---CoA ligase: ACSBG1 (109288704), ACSBG2 (109294848).
L-Palmitoylcarnitine => Palmitoyl-CoA. Palmitoyl-CoA + L-Carnitine <=> CoA + L-Palmitoylcarnitine (R01923, EC 2.3.1.21). Catalysed by carnitine O-palmitoyltransferase 1, liver isoform: CPT1A (109299242); carnitine O-palmitoyltransferase 2: CPT2 (109286641), 109297225.
cis,cis-3,6-Dodecadienoyl-CoA <=> trans,cis-Lauro-2,6-dienoyl-CoA (R04756, EC 5.3.3.8). Catalysed by enoyl-CoA hydratase / 3-hydroxyacyl-CoA dehydrogenase / 3,2-trans-enoyl-CoA isomerase: EHHADH; Delta3-Delta2-enoyl-CoA isomerase: ECI1 (109290768); Delta3-Delta2-enoyl-CoA isomerase: ECI2 (109301118).
Primary alcohol <=> Aldehyde. Primary alcohol + NAD+ <=> Aldehyde + NADH + H+ (R00623, EC 1.1.1.1). Catalysed by S-(hydroxymethyl)glutathione dehydrogenase / alcohol dehydrogenase: 109304023.
Aldehyde <=> Fatty acid. Aldehyde + NAD+ + H2O <=> Fatty acid + NADH + H+ (R00631, EC 1.2.1.3). Catalysed by aldehyde dehydrogenase (NAD+): ALDH2 (109290562), ALDH3A2 (109293320); aldehyde dehydrogenase family 9 member A1: ALDH9A1 (109305349); aldehyde dehydrogenase family 7 member A1: ALDH7A1 (109297204).
Fatty acid => omega-Hydroxy fatty acid. Fatty acid + Oxygen + [Reduced NADPH---hemoprotein reductase] <=> omega-Hydroxy fatty acid + [Oxidized NADPH---hemoprotein reductase] + H2O (R01348, EC 1.14.14.80). Catalysed by long-chain fatty acid omega-monooxygenase: 109301060.

Modules complete in this genome
beta-Oxidation, acyl-CoA synthesis (M00086)
beta-Oxidation (M00087)
